Organism: Leishmania major. Proteins placed by automatic annotation (unreviewed entries).

Member: phosphatidylethanolamine N-methyltransferase (EC 2.1.1.17); phosphatidyl-N-methylethanolamine N-methyltransferase (EC 2.1.1.71). Genes: LMJF_31_2290 (Q4Q632)
  a 1,2-diacyl-sn-glycero-3-phosphoethanolamine + S-adenosyl-L-methionine = a 1,2-diacyl-sn-glycero-3-phospho-N-methylethanolamine + S-adenosyl-L-homocysteine + H(+) [RHEA:11164]
  a 1,2-diacyl-sn-glycero-3-phospho-N,N-dimethylethanolamine + S-adenosyl-L-methionine = a 1,2-diacyl-sn-glycero-3-phosphocholine + S-adenosyl-L-homocysteine + H(+) [RHEA:32739]
  a 1,2-diacyl-sn-glycero-3-phospho-N-methylethanolamine + S-adenosyl-L-methionine = a 1,2-diacyl-sn-glycero-3-phospho-N,N-dimethylethanolamine + S-adenosyl-L-homocysteine + H(+) [RHEA:32735]
Other members. Genes: LMJF_31_3120 (Q4Q5U4)

Pathway: phosphatidylcholine biosynthesis (phospholipid metabolism) in Leishmania major.
